Organism: Dianthus caryophyllus
Source: PlantRegMap
Method: promoter scan with the factor's binding motif, no further support

Genes with the motif in their promoter (1622):
Dca53579, Dca20658, Dca60727, Dca44746, Dca10789, Dca26778, Dca35468, Dca37406, Dca11632, Dca50060, Dca59426, Dca29959, Dca33273, Dca42580, Dca31949, Dca25755, Dca57304, Dca40729, Dca47166, Dca53936, Dca40695, Dca17612, Dca47090, Dca9728, Dca28953,
Dca34166, Dca43708, Dca50368, Dca7999, Dca60950, Dca54781, Dca5112, Dca49352, Dca12366, Dca57815, Dca20242, Dca60898, Dca58902, Dca26681, Dca50090, Dca52258, Dca18341, Dca31744, Dca54423, Dca56475, Dca40441, Dca8589, Dca17348, Dca30485, Dca4744,
Dca9485, Dca34006, Dca13000, Dca41808, Dca57581, Dca2282, Dca51394, Dca23777, Dca21354, Dca47557, Dca59606, Dca54664, Dca22898, Dca61875, Dca25419, Dca51988, Dca39889, Dca55201, Dca55044, Dca17375, Dca42865, Dca26471, Dca27271, Dca26246, Dca47769,
Dca62293, Dca12578, Dca18484, Dca15250, Dca12701, Dca19063, Dca27216, Dca55562, Dca29407, Dca12173, Dca8922, Dca916, Dca15527, Dca24685, Dca36897, Dca48327, Dca39100, Dca52116, Dca13570, Dca27728, Dca31703, Dca21633, Dca18194, Dca13353, Dca55351,
Dca126, Dca28425, Dca54987, Dca45674, Dca38727, Dca1664, Dca37046, Dca47078, Dca31081, Dca58428, Dca61599, Dca28661, Dca11346, Dca35979, Dca27025, Dca60812, Dca9830, Dca30776, Dca32662, Dca34926, Dca7331, Dca50809, Dca25704, Dca58170, Dca30648,
Dca5248, Dca54202, Dca56315, Dca50182, Dca35743, Dca45769, Dca20830, Dca5924, Dca58030, Dca47771, Dca61726, Dca12762, Dca13797, Dca33868, Dca8092, Dca36299, Dca44432, Dca48174, Dca16132, Dca47998, Dca11027, Dca29389, Dca32589, Dca62527, Dca19611,
Dca56055, Dca14055, Dca29039, Dca18857, Dca16212, Dca11445, Dca56005, Dca48787, Dca47466, Dca23950, Dca3346, Dca12138, Dca25127, Dca47985, Dca2611, Dca15771, Dca34924, Dca50505, Dca61690, Dca5162, Dca38655, Dca23555, Dca26581, Dca39764, Dca6621,
Dca19688, Dca44526, Dca50466, Dca44973, Dca3292, Dca47072, Dca19133, Dca18905, Dca44490, Dca52971, Dca5598, Dca34647, Dca42604, Dca48127, Dca56235, Dca32876, Dca16473, Dca18602, Dca56761, Dca18563, Dca44642, Dca22615, Dca62128, Dca25213, Dca54200,
Dca18943, Dca47628, Dca59017, Dca11602, Dca1059, Dca19743, Dca17061, Dca31158, Dca21195, Dca18828, Dca38039, Dca20516, Dca20666, Dca53886, Dca28936, Dca58072, Dca6499, Dca7813, Dca44600, Dca38222, Dca60755, Dca50096, Dca56541, Dca59357, Dca48932,
Dca37709, Dca8185, Dca29508, Dca52334, Dca52695, Dca30364, Dca32510, Dca43670, Dca9298, Dca6765, Dca19423, Dca40720, Dca43384, Dca28743, Dca38980, Dca25548, Dca7687, Dca49052, Dca41458, Dca50407, Dca36885, Dca48875, Dca50478, Dca60320, Dca52459,
Dca38610, Dca34585, Dca55591, Dca40398, Dca40662, Dca45212, Dca39164, Dca11240, Dca4373, Dca1243, Dca45697, Dca33776, Dca8685, Dca57879, Dca53123, Dca34902, Dca48296, Dca37415, Dca41133, Dca27419, Dca19271, Dca38977, Dca4096, Dca51000, Dca4567,
Dca21606, Dca54925, Dca25307, Dca20260, Dca23059, Dca55126, Dca18476, Dca53067, Dca49447, Dca20316, Dca42178, Dca24776, Dca7476, Dca61025, Dca1854, Dca37598, Dca13613, Dca35178, Dca5962, Dca57877, Dca61394, Dca18374, Dca52393, Dca17247, Dca5954,
Dca52057, Dca56915, Dca2064, Dca61709, Dca61472, Dca53476, Dca28497, Dca13572, Dca46396, Dca47604, Dca22401, Dca13074, Dca30977, Dca8707, Dca15863, Dca57754, Dca1479, Dca41777, Dca1317, Dca25197, Dca39361, Dca53957, Dca57893, Dca41009, Dca59912,
Dca3171, Dca17217, Dca43836, Dca27821, Dca54783, Dca42025, Dca2376, Dca8701, Dca42626, Dca33272, Dca56480, Dca4738, Dca43881, Dca30455, Dca16501, Dca57812, Dca34993, Dca29945, Dca27960, Dca45079, Dca27262, Dca30179, Dca23505, Dca44885, Dca42266,
Dca29537, Dca17069, Dca10349, Dca46911, Dca10434, Dca39422, Dca27287, Dca54046, Dca52811, Dca37483, Dca26033, Dca46893, Dca47420, Dca9116, Dca61156, Dca28843, Dca7544, Dca33463, Dca58209, Dca10557, Dca6153, Dca2590, Dca51583, Dca29687, Dca58235,
Dca55652, Dca50233, Dca56520, Dca36909, Dca25777, Dca52997, Dca44073, Dca26985, Dca57261, Dca16270, Dca51954, Dca44418, Dca6386, Dca34949, Dca25806, Dca24240, Dca59298, Dca9703, Dca5164, Dca44177, Dca31099, Dca42038, Dca59246, Dca53556, Dca25594,
Dca7097, Dca47601, Dca54420, Dca42866, Dca52418, Dca5217, Dca27483, Dca36509, Dca38068, Dca57301, Dca53949, Dca38215, Dca14357, Dca38812, Dca37969, Dca2371, Dca10927, Dca37599, Dca46920, Dca55333, Dca44592, Dca276, Dca43202, Dca5588, Dca43539,
Dca35142, Dca1962, Dca550, Dca33526, Dca7027, Dca7970, Dca30369, Dca2892, Dca3099, Dca14780, Dca51173, Dca31863, Dca4654, Dca46462, Dca51230, Dca48834, Dca31680, Dca38699, Dca25977, Dca11695, Dca39170, Dca37597, Dca51904, Dca1873, Dca12810,
Dca55812, Dca52597, Dca19429, Dca15870, Dca2670, Dca42088, Dca41423, Dca26563, Dca51192, Dca55001, Dca53210, Dca58847, Dca24893, Dca17029, Dca61447, Dca7884, Dca42037, Dca6057, Dca33889, Dca2033, Dca58236, Dca13107, Dca53480, Dca19441, Dca26118,
Dca27937, Dca10574, Dca46656, Dca22144, Dca48985, Dca19751, Dca20434, Dca29864, Dca11611, Dca50191, Dca9552, Dca23627, Dca12215, Dca17064, Dca38891, Dca61362, Dca25503, Dca42195, Dca30811, Dca34806, Dca13509, Dca33804, Dca30335, Dca47462, Dca33317,
Dca34052, Dca59874, Dca49628, Dca19829, Dca21582, Dca33137, Dca56440, Dca49824, Dca6196, Dca57072, Dca24587, Dca11311, Dca57190, Dca30089, Dca17276, Dca50719, Dca20553, Dca54658, Dca32919, Dca3814, Dca32887, Dca51659, Dca2196, Dca23036, Dca19105,
Dca49025, Dca3605, Dca282, Dca17275, Dca13518, Dca41727, Dca44230, Dca29947, Dca20630, Dca15864, Dca24188, Dca8601, Dca42398, Dca49688, Dca16408, Dca23831, Dca44715, Dca49158, Dca43491, Dca38970, Dca35542, Dca30974, Dca45283, Dca5361, Dca25068,
Dca21845, Dca18079, Dca9287, Dca29092, Dca13541, Dca51188, Dca7325, Dca31751, Dca59275, Dca52036, Dca23116, Dca37244, Dca27836, Dca28746, Dca1520, Dca7700, Dca3149, Dca1324, Dca21837, Dca44555, Dca13879, Dca50745, Dca39562, Dca26297, Dca22868,
Dca46896, Dca9046, Dca182, Dca13394, Dca36240, Dca49577, Dca2499, Dca1913, Dca53805, Dca57289, Dca37562, Dca33870, Dca891, Dca30082, Dca28965, Dca4141, Dca43860, Dca59292, Dca27970, Dca25247, Dca17363, Dca53601, Dca45646, Dca33974, Dca6926,
Dca38983, Dca17191, Dca41357, Dca23790, Dca43386, Dca3685, Dca25833, Dca10169, Dca17762, Dca12507, Dca18971, Dca7491, Dca9028, Dca48500, Dca25295, Dca24033, Dca9905, Dca60219, Dca206, Dca10191, Dca22562, Dca55963, Dca30886, Dca52985, Dca53252,
Dca39257, Dca3585, Dca25071, Dca22548, Dca38761, Dca61155, Dca44476, Dca22100, Dca59197, Dca5745, Dca16628, Dca29646, Dca7467, Dca34978, Dca15385, Dca45826, Dca47554, Dca13958, Dca15233, Dca32280, Dca35548, Dca48005, Dca37071, Dca34465, Dca30121,
Dca833, Dca30126, Dca4716, Dca36276, Dca14777, Dca53427, Dca21311, Dca33460, Dca28079, Dca61863, Dca56933, Dca16284, Dca55104, Dca4067, Dca38100, Dca39395, Dca47962, Dca2865, Dca8906, Dca34294, Dca40539, Dca62190, Dca11763, Dca1900, Dca53341,
Dca11568, Dca61289, Dca44677, Dca33288, Dca41025, Dca36381, Dca61390, Dca37513, Dca50923, Dca19159, Dca21357, Dca60992, Dca34525, Dca42085, Dca60974, Dca32098, Dca1760, Dca45320, Dca19610, Dca39311, Dca21258, Dca31698, Dca52795, Dca52093, Dca51860,
Dca23849, Dca29135, Dca17044, Dca2589, Dca27130, Dca8359, Dca42556, Dca43255, Dca5830, Dca52777, Dca43311, Dca38205, Dca38714, Dca22996, Dca20960, Dca53799, Dca47087, Dca10105, Dca57577, Dca25598, Dca19037, Dca24343, Dca2161, Dca34239, Dca38864,
Dca59136, Dca59890, Dca5570, Dca40984, Dca60724, Dca34526, Dca55250, Dca50354, Dca33047, Dca1818, Dca32048, Dca44884, Dca53125, Dca12990, Dca30593, Dca55401, Dca3798, Dca216, Dca10403, Dca50410, Dca55533, Dca49568, Dca27026, Dca53020, Dca56499,
Dca48570, Dca26489, Dca20597, Dca2005, Dca31554, Dca58163, Dca55839, Dca52653, Dca11310, Dca48874, Dca15010, Dca23863, Dca42208, Dca40223, Dca24695, Dca60207, Dca17303, Dca32385, Dca16208, Dca1682, Dca57876, Dca10608, Dca42255, Dca24307, Dca25298,
Dca28085, Dca44959, Dca46807, Dca21864, Dca37141, Dca8985, Dca31209, Dca35833, Dca1826, Dca46455, Dca18391, Dca18844, Dca58887, Dca44453, Dca14217, Dca29375, Dca29929, Dca4043, Dca11013, Dca42727, Dca61032, Dca52598, Dca7160, Dca57844, Dca38386,
Dca42089, Dca18215, Dca55918, Dca24591, Dca16300, Dca57064, Dca15778, Dca58865, Dca22450, Dca10043, Dca53031, Dca33293, Dca41289, Dca61226, Dca49590, Dca49031, Dca19146, Dca60670, Dca31151, Dca54201, Dca2432, Dca30837, Dca10853, Dca11707, Dca10246,
Dca27391, Dca36270, Dca30203, Dca31233, Dca7064, Dca7313, Dca25887, Dca14354, Dca49900, Dca44479, Dca46855, Dca39707, Dca8763, Dca24993, Dca58603, Dca42680, Dca38589, Dca23368, Dca41002, Dca12318, Dca61905, Dca58022, Dca44742, Dca26305, Dca51148,
Dca48853, Dca57610, Dca19563, Dca48545, Dca11820, Dca35150, Dca37724, Dca32217, Dca49134, Dca32263, Dca26314, Dca20390, Dca12611, Dca11233, Dca31061, Dca10834, Dca7271, Dca6381, Dca53895, Dca1091, Dca6703, Dca24642, Dca17756, Dca12492, Dca4371,
Dca36662, Dca30540, Dca12028, Dca61607, Dca18530, Dca29790, Dca32274, Dca41120, Dca61008, Dca22327, Dca38840, Dca50285, Dca32576, Dca26510, Dca17898, Dca54038, Dca38672, Dca16138, Dca38960, Dca23873, Dca665, Dca30454, Dca22835, Dca40568, Dca16445,
Dca24978, Dca49290, Dca43890, Dca27617, Dca43196, Dca3318, Dca12821, Dca11685, Dca58730, Dca58547, Dca3077, Dca25770, Dca28191, Dca19276, Dca20317, Dca40816, Dca28322, Dca51435, Dca55651, Dca46836, Dca34819, Dca6889, Dca24001, Dca60828, Dca1078,
Dca26574, Dca31604, Dca53917, Dca55357, Dca683, Dca8981, Dca58438, Dca45292, Dca36799, Dca25939, Dca37601, Dca14650, Dca22052, Dca28643, Dca24751, Dca53425, Dca1345, Dca42766, Dca30246, Dca31446, Dca3125, Dca27865, Dca42781, Dca207, Dca34826,
Dca33963, Dca7995, Dca9185, Dca26104, Dca6113, Dca11145, Dca40934, Dca2120, Dca51464, Dca8106, Dca50153, Dca20883, Dca44048, Dca14312, Dca32489, Dca25111, Dca37881, Dca41824, Dca48008, Dca14850, Dca61694, Dca10510, Dca50235, Dca17978, Dca3032,
Dca18233, Dca28863, Dca46662, Dca16828, Dca48133, Dca37281, Dca2879, Dca59113, Dca33632, Dca49538, Dca50530, Dca14646, Dca46479, Dca7698, Dca9329, Dca20374, Dca8188, Dca60276, Dca12035, Dca15406, Dca27390, Dca22339, Dca58524, Dca43843, Dca22647,
Dca54332, Dca9063, Dca52375, Dca6985, Dca34531, Dca2278, Dca18007, Dca7427, Dca45399, Dca56330, Dca17667, Dca58352, Dca54137, Dca29222, Dca6367, Dca51224, Dca5302, Dca37530, Dca25346, Dca59876, Dca29344, Dca44707, Dca55595, Dca23349, Dca45305,
Dca33934, Dca6156, Dca29163, Dca36104, Dca34823, Dca38858, Dca58107, Dca16216, Dca10865, Dca39134, Dca45379, Dca49199, Dca46703, Dca12254, Dca11883, Dca60639, Dca52974, Dca31568, Dca58919, Dca30514, Dca4720, Dca61744, Dca17527, Dca57353, Dca43163,
Dca45081, Dca53406, Dca10826, Dca54248, Dca22773, Dca38040, Dca14416, Dca59516, Dca39594, Dca38219, Dca22354, Dca57305, Dca59469, Dca31159, Dca36313, Dca38338, Dca8384, Dca34135, Dca13542, Dca25750, Dca26781, Dca23510, Dca49320, Dca17524, Dca37093,
Dca50293, Dca20259, Dca60476, Dca22162, Dca44255, Dca24431, Dca33527, Dca13708, Dca5939, Dca37298, Dca2216, Dca46987, Dca22084, Dca10733, Dca47611, Dca42778, Dca27410, Dca18783, Dca40773, Dca9807, Dca29430, Dca35875, Dca57415, Dca6919, Dca24323,
Dca26213, Dca24172, Dca12967, Dca38710, Dca3711, Dca41743, Dca43869, Dca31601, Dca24831, Dca53457, Dca57326, Dca53741, Dca42431, Dca61713, Dca18059, Dca39366, Dca17570, Dca42269, Dca14546, Dca5597, Dca37477, Dca52010, Dca61375, Dca26525, Dca42420,
Dca8840, Dca12320, Dca977, Dca18063, Dca25680, Dca28941, Dca23158, Dca8872, Dca18656, Dca1518, Dca42890, Dca8575, Dca34060, Dca39896, Dca54811, Dca41290, Dca31788, Dca4691, Dca56274, Dca12596, Dca56902, Dca53926, Dca31957, Dca21476, Dca3586,
Dca42560, Dca29512, Dca29398, Dca42749, Dca21891, Dca55561, Dca54761, Dca3737, Dca5244, Dca9740, Dca5511, Dca27609, Dca16538, Dca45875, Dca25227, Dca42614, Dca1583, Dca25675, Dca30403, Dca47471, Dca39885, Dca14179, Dca32707, Dca1101, Dca6719,
Dca56887, Dca8903, Dca23504, Dca2889, Dca21085, Dca30102, Dca26561, Dca858, Dca59093, Dca46713, Dca25429, Dca23931, Dca11739, Dca28846, Dca14657, Dca54401, Dca10111, Dca28144, Dca2390, Dca46091, Dca50143, Dca16544, Dca21536, Dca44863, Dca5736,
Dca54393, Dca38588, Dca50901, Dca6078, Dca31697, Dca37617, Dca540, Dca46123, Dca2973, Dca36856, Dca36653, Dca50266, Dca21131, Dca21185, Dca32563, Dca23740, Dca27277, Dca47917, Dca33207, Dca40423, Dca48967, Dca17875, Dca41148, Dca2482, Dca5788,
Dca31196, Dca26995, Dca1107, Dca46919, Dca35078, Dca61367, Dca23363, Dca52860, Dca5359, Dca30488, Dca27794, Dca8941, Dca29109, Dca23320, Dca26844, Dca18959, Dca56354, Dca33772, Dca37927, Dca43247, Dca46092, Dca31871, Dca2825, Dca40520, Dca14479,
Dca40355, Dca61293, Dca38880, Dca51964, Dca51987, Dca58535, Dca9579, Dca51436, Dca23359, Dca12118, Dca16047, Dca55610, Dca24463, Dca25176, Dca40718, Dca45621, Dca43742, Dca34059, Dca18717, Dca58239, Dca10436, Dca46250, Dca5575, Dca18362, Dca12405,
Dca43258, Dca20803, Dca27553, Dca40228, Dca25502, Dca13867, Dca37910, Dca7617, Dca33548, Dca2104, Dca21212, Dca21691, Dca35755, Dca5233, Dca45213, Dca22794, Dca42414, Dca42031, Dca25741, Dca26227, Dca27050, Dca33932, Dca8634, Dca48672, Dca44666,
Dca14749, Dca53943, Dca24443, Dca24551, Dca1961, Dca39685, Dca39801, Dca17531, Dca35, Dca23731, Dca7852, Dca14993, Dca61488, Dca29903, Dca27017, Dca22860, Dca30765, Dca55235, Dca8796, Dca56472, Dca8209, Dca30154, Dca48323, Dca50520, Dca51688,
Dca34508, Dca10430, Dca39717, Dca55747, Dca7957, Dca5730, Dca44343, Dca62068, Dca40587, Dca23496, Dca47816, Dca49291, Dca21920, Dca48671, Dca22761, Dca24827, Dca15080, Dca59001, Dca50157, Dca34163, Dca15599, Dca36327, Dca19057, Dca41507, Dca16388,
Dca26224, Dca6194, Dca25845, Dca47501, Dca40731, Dca491, Dca34201, Dca9319, Dca47377, Dca14703, Dca38372, Dca21483, Dca60451, Dca55026, Dca46309, Dca10560, Dca18926, Dca12654, Dca13273, Dca19152, Dca17277, Dca56160, Dca41749, Dca10505, Dca36508,
Dca50361, Dca51995, Dca7866, Dca941, Dca4826, Dca7492, Dca9931, Dca33992, Dca60825, Dca7820, Dca27982, Dca24088, Dca34055, Dca52337, Dca23633, Dca61585, Dca13796, Dca9455, Dca31247, Dca118, Dca7980, Dca8436, Dca44034, Dca5480, Dca42718,
Dca16650, Dca27478, Dca61535, Dca490, Dca55611, Dca61954, Dca828, Dca6519, Dca14711, Dca5140, Dca29319, Dca16926, Dca60925, Dca49160, Dca62491, Dca41372, Dca22360, Dca58106, Dca26671, Dca5193, Dca51355, Dca46511, Dca5732, Dca50769, Dca6152,
Dca46868, Dca36438, Dca37105, Dca32674, Dca53470, Dca50089, Dca19162, Dca41108, Dca28165, Dca6990, Dca39321, Dca12255, Dca29758, Dca24980, Dca58752, Dca28094, Dca46961, Dca32703, Dca15007, Dca6858, Dca36696, Dca1958, Dca28510, Dca61853, Dca31330,
Dca11790, Dca3548, Dca14197, Dca48113, Dca31640, Dca35896, Dca34967, Dca26, Dca59154, Dca6301, Dca17785, Dca52741, Dca46714, Dca59185, Dca18009, Dca38726, Dca30326, Dca50895, Dca57878, Dca23452, Dca59474, Dca40005, Dca22807, Dca38587, Dca43274,
Dca50076, Dca40511, Dca42417, Dca21833, Dca8776, Dca14547, Dca46510, Dca58527, Dca36010, Dca33797, Dca15287, Dca35404, Dca3865, Dca30264, Dca19998, Dca14622, Dca21460, Dca16651, Dca5237, Dca51542, Dca48016, Dca8875, Dca17593, Dca18952, Dca621,
Dca24667, Dca34300, Dca56556, Dca7324, Dca55853, Dca62555, Dca30994, Dca26496, Dca38843, Dca58944, Dca32177, Dca39375, Dca44072, Dca48573, Dca3979, Dca33658, Dca54444, Dca56648, Dca48579, Dca29410, Dca61642, Dca28955, Dca20075, Dca43923, Dca61106,
Dca7397, Dca21972, Dca11876, Dca17002, Dca47347, Dca32602, Dca27153, Dca13630, Dca50442, Dca4649, Dca10542, Dca62127, Dca34043, Dca25192, Dca25174, Dca43846, Dca55071, Dca61701, Dca30079, Dca51577, Dca55506, Dca15775, Dca8992, Dca13869, Dca28782,
Dca43508, Dca26516, Dca48515, Dca19308, Dca62526, Dca4992, Dca28862, Dca41149, Dca27760, Dca47130, Dca49645, Dca45574, Dca42838, Dca28303, Dca15658, Dca53695, Dca13730, Dca8378, Dca10664, Dca73, Dca40827, Dca7470, Dca26753, Dca10200, Dca61417,
Dca36242, Dca39101, Dca61485, Dca25782, Dca2277, Dca32886, Dca32654, Dca55997, Dca58762, Dca45439, Dca15455, Dca58247, Dca20499, Dca23725, Dca855, Dca10818, Dca19392, Dca51515, Dca52350, Dca45316, Dca8505, Dca28764, Dca39412, Dca49890, Dca61645,
Dca43012, Dca40765, Dca27549, Dca5213, Dca27544, Dca11439, Dca10470, Dca34780, Dca36252, Dca24326, Dca7218, Dca57791, Dca33876, Dca16815, Dca62003, Dca34498, Dca4520, Dca19156, Dca4309, Dca53417, Dca37831, Dca4733

Regulon: Dca35398 targets
